Cellular respiration > oxidative phosphorylation > ATP synthase complex > membrane MF0 subcomplex > subunit 24kDa/FAd
Arabidopsis thaliana, MapMan bin assignment (MapMan store resource 532)

Identifier: 2.4.6.1.10
Parent bin: Cellular respiration > oxidative phosphorylation > ATP synthase complex > membrane MF0 subcomplex

Genes assigned to this bin (1):
- MGP1 (MALE GAMETOPHYTE DEFECTIVE 1)
